EMBL GEMs Muricauda ruestringensis DSM 13258: NAD Metabolism
Organism: Muricauda ruestringensis DSM 13258
6 reactions and 7 genes.
The model file names no subsystems; reactions are grouped by the subsystem or pathway that their identifiers have in BiGG, VMH, KEGG or MetaCyc, so a group may be only a fragment of its pathway.

reaction | equation | compartment | EC | gene rule | PMID
Nicotinate-mononucleotide adenylyltransferase | ATP + Deamino-NAD+ + L-Glutamine + H2O → AMP + L-Glutamate + H+ + Nicotinamide adenine dinucleotide + Diphosphate | cytosol | 6.3.5.1 | WP_014033320.1 or WP_014033682.1 | -
Nicotinamide ribonucleotide phosphohydrolase | H2O + NMN → Phosphate + N Ribosylnicotinamide C11H15N2O5 | cytosol | 3.1.3.5 | WP_014031419.1 or WP_014032203.1 or WP_014034752.1 | -
Purine nucleoside phosphorylase | Phosphate + N Ribosylnicotinamide C11H15N2O5 ⇌ H+ + Nicotinamide + Alpha-D-Ribose 1-phosphate | cytosol | 2.4.2.1 | WP_014032244.1 or WP_014033551.1 | -
Nucleotide phosphatase | H+ + Nicotinate + Alpha-D-Ribose 1-phosphate → Phosphate + Nicotinate D-ribonucleoside | cytosol | 2.4.2.1 | WP_014032244.1 | -
Nicotinate D-ribonucleotide synthase (ATP) | ATP + Nicotinate D-ribonucleoside → ADP + H+ + Nicotinate D-ribonucleotide | cytosol | 2.7.1.173 | WP_014031419.1 or WP_014034752.1 | -
5'-nucleotidase | H2O + Nicotinate D-ribonucleotide → Phosphate + Nicotinate D-ribonucleoside | cytosol | 3.1.3.5 | WP_014032203.1 or WP_014034752.1 | -